# Cationic antimicrobial peptide (CAMP) resistance - Blautia sp. SC05B48
KEGG pathway blab01503
Organism: Blautia sp. SC05B48 (Prokaryotes > Bacteria > Clostridia > Blautia)
Projected from a reference pathway through KEGG orthologs, so not all of it need apply to this organism.
Class: Human Diseases > Drug resistance: antimicrobial

Genes:
EYS05_01260: hypothetical protein [K01448; EC 3.5.1.28]
EYS05_08295: N-acetylmuramoyl-L-alanine amidase [K01448; EC 3.5.1.28]
EYS05_13710: N-acetylmuramoyl-L-alanine amidase [K01448; EC 3.5.1.28]
EYS05_02880: trypsin-like serine protease [K04771; EC 3.4.21.107]
EYS05_07470: trypsin-like serine protease [K04771; EC 3.4.21.107]
